RNA polymerase - Thermus oshimai
KEGG pathway tos03020
Organism: Thermus oshimai (Prokaryotes > Bacteria > Deinococcota > Thermus)
The steps and any description are KEGG's general ones. This genome's genes are matched to them by orthology.
Class: Genetic Information Processing > Transcription

## Genes
  Theos_0185: DNA-directed RNA polymerase, beta subunit [K03043; EC 2.7.7.6]
  Theos_0186: DNA-directed RNA polymerase, beta' subunit/160 kD subunit [K03046; EC 2.7.7.6]
  Theos_0305: DNA-directed RNA polymerase, alpha subunit [K03040; EC 2.7.7.6]
  Theos_0640: DNA-directed RNA polymerase, omega subunit [K03060; EC 2.7.7.6]
